2-deoxy-D-ribose 1-phosphate degradation in Lactobacillus ultunensis DSM 16047

Class: Carbohydrate degradation. Proteins placed by automatic annotation (unreviewed entries).

Sub-pathway: D-glyceraldehyde 3-phosphate and acetaldehyde from 2-deoxy-alpha-D-ribose 1-phosphate
Step 2 of 2: deoxyribose-phosphate aldolase (EC 4.1.2.4). Genes: deoC (HMPREF0548_2137, C2ER41)
  2-deoxy-D-ribose 5-phosphate = D-glyceraldehyde 3-phosphate + acetaldehyde [RHEA:12821]
